RNA biosynthesis > RNA polymerase II-dependent transcription > transcription co-activation > MEDIATOR complex > other components
Chenopodium quinoa, MapMan bin assignment (MapMan store resource 546)

Identifier: 15.3.4.4.5
Parent bin: RNA biosynthesis > RNA polymerase II-dependent transcription > transcription co-activation > MEDIATOR complex
Child terms with annotated genes: RNA biosynthesis > RNA polymerase II-dependent transcription > transcription co-activation > MEDIATOR complex > other components > component MED25 (2); RNA biosynthesis > RNA polymerase II-dependent transcription > transcription co-activation > MEDIATOR complex > other components > component MED26 (2); RNA biosynthesis > RNA polymerase II-dependent transcription > transcription co-activation > MEDIATOR complex > other components > component MED34 (2)

RNA biosynthesis > RNA polymerase II-dependent transcription > transcription co-activation > MEDIATOR complex > other components > component MED25 (2):
- aur62002298-ra
- aur62015392-ra

RNA biosynthesis > RNA polymerase II-dependent transcription > transcription co-activation > MEDIATOR complex > other components > component MED26 (2):
- aur62030285-ra
- aur62018377-ra

RNA biosynthesis > RNA polymerase II-dependent transcription > transcription co-activation > MEDIATOR complex > other components > component MED34 (2):
aur62007433-ra, aur62027305-ra
